DNA Damage Reversal

Organism: Danio rerio
Source: Reactome R-DRE-73942; GO: DNA repair (GO:0006281)

Inferred computationally, by protein orthology, from the curated human pathway; names of forms and residue numbers follow that pathway's proteins.

PMID: 12486230, 8434121, 15964013, 17485252, 14691244, 22055184, 10747039

Part of: DNA Repair
Contains the pathways:
- Reversal of alkylation damage by DNA dioxygenases

Members (sub-pathways included) (2): A0A8M9PKY4, alkbh5